Organism: Kaistella jeonii. Proteins placed by automatic annotation (unreviewed entries).

Sub-pathway: AMP from ADP
Step 1 of 1: adenylate kinase (EC 2.7.4.3). Genes: adk (OA86_11560, A0A0C1CVH8)
  AMP + ATP = 2 ADP [RHEA:12973]

Sub-pathway: AMP from adenine
Step 1 of 1: adenine phosphoribosyltransferase (EC 2.4.2.7). Genes: apt (OA86_05260, A0A0C1FQ58)
  AMP + diphosphate = 5-phospho-alpha-D-ribose 1-diphosphate + adenine [RHEA:16609]

Pathway: AMP biosynthesis via salvage pathway (purine metabolism) in Kaistella jeonii.
